One subsystem of 2663847.3 (emmamglass/ProbioticsAndWomensHealth), a genome-scale metabolic model of Arsenicicoccus cauae: 9 reactions and 19 genes.
The model file names no subsystems; reactions are grouped by the subsystem or pathway that their identifiers have in BiGG, VMH, KEGG or MetaCyc, so a group may be only a fragment of its pathway.
The model names genes by KEGG entries, such as bgw:VE98_C0001G0482. These are probably homologs, not this organism's own genes.

1. Hydrogen selenide:NADP+ oxidoreductase, EC 1.8.1.-, 1.8.1.9
   3 NADPH + 4 H+ + Selenite <=> 3 H2O + 3 NADP + Selenide  (cytosol)
   Genes: bgw:VE98_C0001G0482 or lmoi:VV02_19355 or req:REQ_25220 or als:DJ013_09875

2. Selenide,Water Dikinase, EC 2.7.9.3
   H2O + ATP + Selenide <=> Phosphate + AMP + H+ + Selenophosphate  (cytosol)
   Genes: ars:ADJ73_15330

3. Selenocysteine synthase, EC 2.9.1.1
   Selenophosphate + L-Seryl-tRNA(Sec) <=> Phosphate + L-Selenocysteinyl-tRNA(Sec) + 2 H+  (cytosol)
   Genes: ars:ADJ73_15305

4. methaneselenol:NADP+ oxidoreductase, EC 1.8.1.9
   Methylselenic acid + 2 NADPH + 3 H+ <=> Methaneselenol + 2 H2O + 2 NADP  (cytosol)
   Genes: bgw:VE98_C0001G0482 or lmoi:VV02_19355 or req:REQ_25220 or als:DJ013_09875

5. Selenomethionine methanethiol-lyase (deaminating), EC 4.4.1.1, 4.4.1.11
   Selenomethionine + H2O <=> Methaneselenol + NH3 + 2-Oxobutyrate  (cytosol)
   Genes: ars:ADJ73_07205

6. ATP:selenate adenylyltransferase, EC 2.7.7.4
   Selenate + ATP <=> PPi + Adenylylselenate  (cytosol)
   Genes: asv:WG31_06340 or ckl:CKL_1795 or gak:X907_0578 or ars:ADJ73_03155 or nio:NITINOP_1277 or ars:ADJ73_03160

7. O-phosphorylhomoserine phosphate-lyase (adding selenocysteine), EC 2.5.1.48
   Selenocysteine + O-Phosphorylhomoserine <=> Selenocystathionine + Phosphate  (cytosol)
   Genes: ars:ADJ73_06385 or ars:ADJ73_15135

8. Selenocystathionine L-homocysteine-lyase (deaminating), EC 4.4.1.8
   H2O + Selenocystathionine <=> NH3 + Pyruvate + Selenohomocysteine  (cytosol)
   Genes: ars:ADJ73_16195

9. 5-methyltetrahydropteroyltri-L-glutamate:L-selenohomocysteine Se-methyltransferase, EC 2.1.1.13, 2.1.1.14
   5-Methyltetrahydropteroyltri-L-glutamate + Selenohomocysteine <=> Tetrahydropteroyltri-L-glutamate + Selenomethionine  (cytosol)
   Genes: ars:ADJ73_12720 or gry:D7I44_01340 or daa:AKL17_2636

Genes: ars:ADJ73_15305, bgw:VE98_C0001G0482, lmoi:VV02_19355, req:REQ_25220, als:DJ013_09875, asv:WG31_06340, ckl:CKL_1795, gak:X907_0578, ars:ADJ73_03155, nio:NITINOP_1277, ars:ADJ73_03160, ars:ADJ73_12720, gry:D7I44_01340, daa:AKL17_2636, ars:ADJ73_06385, ars:ADJ73_15135, ars:ADJ73_15330, ars:ADJ73_07205, ars:ADJ73_16195

Subsystem: Selenocompound metabolism